Transport, Outer Membrane in Pseudomonas balearica DSM 6083 DSM6083 SP1402
Subsystem of EMBL GEMs Pseudomonas balearica DSM 6083 DSM6083 SP1402, a genome-scale metabolic model of Pseudomonas balearica DSM 6083 DSM6083 SP1402. It holds 31 reactions and 17 genes.
The model file names no subsystems; reactions are grouped by the subsystem or pathway that their identifiers have in BiGG, VMH, KEGG or MetaCyc, so a group may be only a fragment of its pathway.

1. 1,4-alpha-D-glucan transport via diffusion (extracellular to periplasm) irreversible (14GLUCANtexi), EC 2.4.1.161
   1,4-alpha-D-glucan [extracellular space] => 1,4-alpha-D-glucan [periplasm]
   Genes: CL52_RS16535

2. Ketogluconate transport via diffusion  extracellular to periplasm (2DHGLCNtex)
   2-Dehydro-D-gluconate [extracellular space] <=> 2-Dehydro-D-gluconate [periplasm]

3. 3,4DHBZt2 (3_4DHBZt2)
   3,4-Dihydroxybenzoate [extracellular space] <=> 3,4-Dihydroxybenzoate [periplasm]
   Genes: CL52_RS02165

4. 4-hydroxybenzaldehyde transport via diffusion (extracellular to periplasm) (4HBALDtex)
   4-Hydroxybenzaldehyde [extracellular space] <=> 4-Hydroxybenzaldehyde [periplasm]
   Genes: CL52_RS12360 or WP_080773350.1

5. Arsenate transporter (extracellular to periplasm) (ASO4tex)
   Arsenate [extracellular space] <=> Arsenate [periplasm]
   Genes: CL52_RS12360 or WP_080773350.1

6. Benzoate transport via diffusion (extracellular to periplasm) (BZtex)
   Benzoate [extracellular space] <=> Benzoate [periplasm]
   Genes: CL52_RS12360 or CL52_RS07345 or WP_080773350.1

7. Fatty acid (dodecanoate) transport via facilitated irreversible diffusion (extracellular to periplasm) (DDCAtexi)
   Dodecanoate (n-C12:0) [extracellular space] => Dodecanoate (n-C12:0) [periplasm]
   Genes: WP_043219221.1

8. Guanine transport via diffusion (extracellular to periplasm) (GUAtex)
   Guanine [extracellular space] <=> Guanine [periplasm]
   Genes: CL52_RS12360 or WP_080773350.1

9. Hexadecanoate transport via facilitated irreversible diffusion (extracellular to periplasm) (HDCAtexi)
   Hexadecanoate (n-C16:0) [extracellular space] => Hexadecanoate (n-C16:0) [periplasm]
   Genes: WP_043219221.1

10. Hexadecenoate transport via facilitated irreversible diffusion (extracellular to periplasm) (HDCEAtexi)
   Hexadecenoate (n-C16:1) [extracellular space] => Hexadecenoate (n-C16:1) [periplasm]
   Genes: WP_043219221.1

11. 4-hydroxyphenylacetate transport via diffusion (extracellular to periplasm) (HPAtex)
   4-Hydroxyphenylacetate [extracellular space] <=> 4-Hydroxyphenylacetate [periplasm]

12. Isobutyrate transport via diffusion (extracellular to periplasm) (IBTtex)
   Isobutyrate [extracellular space] <=> Isobutyrate [periplasm]
   Genes: CL52_RS12360 or WP_080773350.1

13. KDO(2)-lipid IV A transport via vector (periplasm to extracellular) (K2L4Atex)
   KDO(2)-lipid IV(A) [periplasm] => KDO(2)-lipid IV(A) [extracellular space]

14. Maltohexaose transport via diffusion (extracellular to periplasm) irreversible (MALTHXtexi)
   Maltohexaose [extracellular space] => Maltohexaose [periplasm]
   Genes: CL52_RS16535

15. MaltopentaoseMaltotriose transport via diffusion (extracellular to periplasm) irreversible (MALTPTtexi)
   Maltopentaose [extracellular space] => Maltopentaose [periplasm]
   Genes: CL52_RS16535

16. MaltoseMaltotriose transport via diffusion (extracellular to periplasm) irreversible (MALTtexi)
   Maltose [extracellular space] => Maltose [periplasm]
   Genes: CL52_RS16535

17. Maltotriose transport via diffusion (extracellular to periplasm) irreversible (MALTTRtexi)
   Maltotriose [extracellular space] => Maltotriose [periplasm]
   Genes: CL52_RS16535

18. MaltotetraoseMaltotriose transport via diffusion (extracellular to periplasm) irreversible (MALTTTRtexi)
   Maltotetraose [extracellular space] => Maltotetraose [periplasm]
   Genes: CL52_RS16535

19. Xylt1 (M_Xylt1)
   M-Xylene [extracellular space] <=> M-Xylene [periplasm]

20. Octadecanoate transport via facilitated irreversible diffusion (extracellular to periplasm) (OCDCAtexi)
   Octadecanoate (n-C18:0) [extracellular space] => Octadecanoate (n-C18:0) [periplasm]
   Genes: WP_043219221.1

21. Octadecenoate (n-C18:1) transport via facilitated irreversible diffusion (extracellular to periplasm) (OCDCEAtexi)
   Octadecenoate (n-C18:1) [extracellular space] => Octadecenoate (n-C18:1) [periplasm]
   Genes: WP_043219221.1

22. Oxalate:Formate antiporter (extracellular to periplasm) (OXFOtex)
   Oxalate [extracellular space] <=> Oxalate [periplasm]
   Genes: CL52_RS12360 or WP_080773350.1

23. P Xylt1 (P_Xylt1)
   P-methyltoluene [extracellular space] <=> P-methyltoluene [periplasm]

24. Salmochelin S4 Fe III transport via ton system extracellular (SALCHS4FEtonex)
   H+ [periplasm] + Salmochelin-S4-Fe-III [extracellular space] => H+ [cytosol] + Salmochelin-S4-Fe-III [periplasm]
   Genes: (CL52_RS01020 and tolR and CL52_RS17215 and tolQ) or (tolR and CL52_RS17215 and CL52_RS05650 and tolQ) or (tolR and CL52_RS17215 and tolQ and CL52_RS14935)

25. Toluene  outer membrane porin transport (TOLtex)
   Toluene [extracellular space] <=> Toluene [periplasm]
   Genes: CL52_RS20785 or CL52_RS12360 or WP_080773350.1

26. Tetradecanoate transport via facilitated irreversible diffusion (extracellular to periplasm) (TTDCAtexi)
   Tetradecanoate (n-C14:0) [extracellular space] => Tetradecanoate (n-C14:0) [periplasm]
   Genes: WP_043219221.1

27. Tetradecenoate transport via facilitated irreversible diffusion (extracellular to periplasm) (TTDCEAtexi)
   Tetradecenoate (n-C14:1) [extracellular space] => Tetradecenoate (n-C14:1) [periplasm]
   Genes: WP_043219221.1

28. Novobiocin transport via diffusion (extracellular to periplasm) (NOVBCNtex)
   Novobiocin [extracellular space] <=> Novobiocin [periplasm]
   Genes: none (spontaneous)

29. Novobiocin transport via TolC system (NOVBCNtpp)
   H+ [periplasm] + Novobiocin [periplasm] => H+ [cytosol] + Novobiocin [extracellular space]
   Genes: (CL52_RS18625 and CL52_RS09530 and CL52_RS18080) or (CL52_RS18625 and CL52_RS18080 and CL52_RS18620)

30. Rifampin transport via diffusion (extracellular to periplasm) (RFAMPtex)
   Rifampin [extracellular space] <=> Rifampin [periplasm]
   Genes: none (spontaneous)

31. Rifampin transport via TolC system (RFAMPtpp)
   H+ [periplasm] + Rifampin [periplasm] => H+ [cytosol] + Rifampin [extracellular space]
   Genes: (CL52_RS18625 and CL52_RS09530 and CL52_RS18080) or (CL52_RS18625 and CL52_RS18080 and CL52_RS18620)